L-tryptophan biosynthesis in Caulifigura coniformis

Class: Amino-acid biosynthesis. Proteins placed by automatic annotation (unreviewed entries).

Sub-pathway: L-tryptophan from chorismate
Step 1 of 5: anthranilate synthase (EC 4.1.3.27). Genes: trpE (Pan44_43950, A0A517SJN7)
  chorismate + L-glutamine = anthranilate + pyruvate + L-glutamate + H(+) [RHEA:21732]
Step 2 of 5: anthranilate phosphoribosyltransferase (EC 2.4.2.18). Genes: trpD (Pan44_43900, A0A517SJP0)
  N-(5-phospho-beta-D-ribosyl)anthranilate + diphosphate = 5-phospho-alpha-D-ribose 1-diphosphate + anthranilate [RHEA:11768]
Step 3 of 5: phosphoribosylanthranilate isomerase (EC 5.3.1.24). Genes: trpF (Pan44_45160, A0A517SK13)
  N-(5-phospho-beta-D-ribosyl)anthranilate = 1-(2-carboxyphenylamino)-1-deoxy-D-ribulose 5-phosphate [RHEA:21540]
Step 4 of 5: indole-3-glycerol-phosphate synthase (EC 4.1.1.48). Genes: trpC (Pan44_30610, A0A517SFZ4)
  1-(2-carboxyphenylamino)-1-deoxy-D-ribulose 5-phosphate + H(+) = (1S,2R)-1-C-(indol-3-yl)glycerol 3-phosphate + CO2 + H2O [RHEA:23476]
Step 5 of 5: tryptophan synthase (EC 4.2.1.20). Genes: trpB (Pan44_34410, A0A517SGZ1), trpA (Pan44_37270, A0A517SHT7)
  (1S,2R)-1-C-(indol-3-yl)glycerol 3-phosphate + L-serine = D-glyceraldehyde 3-phosphate + L-tryptophan + H2O [RHEA:10532]
